Gut microbiome atlas model msp_1891: Amino sugar and nucleotide sugar metabolism
Organism: unclassified Blautia (metagenomic species pangenome msp_1891)
10 reactions.
The model file names no subsystems; reactions are grouped by the subsystem or pathway that their identifiers have in BiGG, VMH, KEGG or MetaCyc, so a group may be only a fragment of its pathway.

1. D-Glucosamine 1-phosphate 1,6-phosphomutase (rxn01485), EC 5.4.2.10, 5.4.2.2
   D-Glucosamine1-phosphate ⇌ D-Glucosamine phosphate  (cytosol)

2. Acetyl-CoA:D-glucosamine-1-phosphate N-acetyltransferase (rxn03638), EC 2.3.1.157, 2.3.1.4
   Acetyl-CoA + D-Glucosamine1-phosphate → CoA + H+ + N-Acetyl-D-glucosamine1-phosphate  (cytosol)

3. UTP:N-acetyl-alpha-D-glucosamine-1-phosphate uridylyltransferase (rxn00293), EC 2.7.7.23
   UTP + N-Acetyl-D-glucosamine1-phosphate ⇌ PPi + UDP-N-acetylglucosamine  (cytosol)

4. Phosphoenolpyruvate:UDP-N-acetyl-D-glucosamine (rxn00461), EC 2.5.1.7
   UDP-N-acetylglucosamine + Phosphoenolpyruvate ⇌ Phosphate + H+ + UDP-N-acetylglucosamine enolpyruvate  (cytosol)

5. UDP-N-acetylmuramate:NADP+ oxidoreductase (rxn02284), EC 1.1.1.158
   NADH + H+ + UDP-N-acetylglucosamine enolpyruvate → NAD + UDP-MurNAc  (cytosol)

6. UDP-N-acetylmuramate:NADP+ oxidoreductase (rxn02285), EC 1.1.1.158
   NADPH + H+ + UDP-N-acetylglucosamine enolpyruvate → NADP + UDP-MurNAc  (cytosol)

7. Protein-N(pai)-phosphohistidine:sugar N(pai)-phosphotransferase (rxn06883), EC 2.7.1.69
   H+ + N-Acetyl-D-glucosamine + Protein N-pros-phosphohistidine → N-Acetyl-D-glucosamine 6-phosphate + Protein histidine  (cytosol)

8. N-Acetyl-D-glucosamine-6-phosphate amidohydrolase (rxn01484), EC 3.5.1.25
   H2O + N-Acetyl-D-glucosamine 6-phosphate → Acetate + D-Glucosamine phosphate  (cytosol)

9. Protein-N(pai)-phosphohistidine:sugar N(pai)-phosphotransferase (rxn14191), EC 2.7.1.69
   N-Acetylmuramate + Protein N-pros-phosphohistidine ⇌ Protein histidine + MurNAc 6-phosphate  (cytosol)

10. rxn07474, EC 2.6.1.-
   2-Oxoglutarate + UDP-L-Ara4N → L-Glutamate + UDP-L-Ara4O  (cytosol)